Organism: Triticum urartu
Source: WheataCyc enzyme list, placed on PMN pathways by enzyme name (computationally predicted pathway/genome database)

Reactions in order:
1. D-mannopyranose + ATP => D-mannopyranose 6-phosphate + ADP + H+ (EC 2.7.1.7)
   no enzyme is linked to this step in the database
2. D-mannopyranose 6-phosphate <=> β-D-fructofuranose 6-phosphate (EC 5.3.1.8)
   enzyme: mannose-6-phosphate isomerase, encoded by TuG1812G0400001546.01, TuG1812G0300000455.01, TuG1812U0000104000.01

Genes (3): TuG1812G0400001546.01, TuG1812G0300000455.01, TuG1812U0000104000.01

This is the pathway D-mannose degradation II

Identifier: PWY3O-1743
Synonyms: manoscat
Pathway class: D-Mannose-Degradation
Linked pathways: β-D-fructofuranose 6-phosphate -> glycolysis
Evidence in the reference record: computational
References: PMID 17248750
